Organism: Rhizobium sophorae. Proteins placed by automatic annotation (unreviewed entries).

Sub-pathway: sn-glycerol 3-phosphate from glycerol
Step 1 of 1: glycerol kinase (EC 2.7.1.30). Genes: glpK (G9X64_08190, A0A7Y3WE20), glpK (G9X64_35665, A0A7Y3WIZ7)
  glycerol + ATP = sn-glycerol 3-phosphate + ADP + H(+) [RHEA:21644]

Pathway: glycerol degradation via glycerol kinase pathway (polyol metabolism) in Rhizobium sophorae.
